Organism: Proteus mirabilis HI4320. Proteins placed by automatic annotation (unreviewed entries).

Member: gamma-glutamyltransferase (EC 2.3.2.2); glutathione gamma-glutamate hydrolase (EC 3.4.19.13). Genes: ggt (PMI0072, B4EU09)
  an N-terminal (5-L-glutamyl)-[peptide] + an alpha-amino acid = 5-L-glutamyl amino acid + an N-terminal L-alpha-aminoacyl-[peptide] [RHEA:23904]
  glutathione + H2O = L-cysteinylglycine + L-glutamate [RHEA:28807]
  an S-substituted glutathione + H2O = an S-substituted L-cysteinylglycine + L-glutamate [RHEA:59468]

Pathway: glutathione metabolism (sulfur metabolism) in Proteus mirabilis HI4320.
